Phospholipid metabolism in Streptomyces zagrosensis

Class: Lipid metabolism. Proteins placed by automatic annotation (unreviewed entries).

Member: CDP-diacylglycerol--glycerol-3-phosphate 1-phosphatidyltransferase (EC 2.7.8.5). Genes: FHS42_004575 (A0A7W9QCP7)
  a CDP-1,2-diacyl-sn-glycerol + sn-glycerol 3-phosphate = a 1,2-diacyl-sn-glycero-3-phospho-(1'-sn-glycero-3'-phosphate) + CMP + H(+) [RHEA:12593]
Other members. Genes: FHS42_005589 (A0A7W9QDY8)
